CCR8: predicted functional interactions
Reactome functional interaction network. Organism: Homo sapiens.

- CCR8 has a predicted functional interaction (classifier score) with CCR10 (0.89), CCR3 (0.90), CCR4 (0.94), CCR6 (0.93), CCR9 (0.89), CXCR3 (0.90), CXCR6 (0.92), FPR3 (0.88), P2RY10 (0.89).